A KEGG organism pathway
Organism: Apis laboriosa (Himalayan honeybee) (Eukaryotes > Animals > Insects > Hymenoptera)
Projected from a reference pathway through KEGG orthologs, so not all of it need apply to this organism.

Reactions:
* Imidazole-4-acetaldehyde => Imidazole-4-acetate. Imidazole-4-acetaldehyde + NAD+ + H2O <=> Imidazole-4-acetate + NADH + H+ (R04065, EC 1.2.1.3). Catalysed by aldehyde dehydrogenase (NAD+): Aldh (122716052), 122711633; aldehyde dehydrogenase family 7 member A1: Aldh7A1 (122718940).
* Carnosine => L-Histidine. Carnosine + H2O <=> beta-Alanine + L-Histidine (R01166, EC 3.4.13.18). Catalysed by cytosolic nonspecific dipeptidase: Cndp2 (122719680).
* L-Histidine => Histamine. L-Histidine <=> Histamine + CO2 (R01167, EC 4.1.1.22). Catalysed by histidine decarboxylase: Hdc (122720769).
* N-Methylhistamine => Methylimidazole acetaldehyde. N-Methylhistamine + H2O + Oxygen <=> Methylimidazole acetaldehyde + Ammonia + Hydrogen peroxide (R04674, EC 1.4.3.4). Catalysed by monoamine oxidase: 122713142.
* Methylimidazole acetaldehyde => Methylimidazoleacetic acid. Methylimidazole acetaldehyde + NAD+ + H2O <=> Methylimidazoleacetic acid + NADH + H+ (R04996, EC 1.2.1.5). Catalysed by aldehyde dehydrogenase (NAD(P)+): Aldh-III (122713451).
* Carnosine => beta-Alanyl-N(pi)-methyl-L-histidine. S-Adenosyl-L-methionine + Carnosine <=> S-Adenosyl-L-homocysteine + beta-Alanyl-N(pi)-methyl-L-histidine (R02144, EC 2.1.1.22). Catalysed by carnosine N-methyltransferase: 122710973.

The pathway described above: Histidine metabolism - Apis laboriosa (Himalayan honeybee)
KEGG pathway alab00340
Class: Metabolism > Amino acid metabolism
